Organism: Rattus norvegicus (translated from human by orthology)

Regulation collected from pathway and interaction resources:
Signalling regulators without a cited paper, each activates [this gene product]: Ctnnb1, Tcf7l2 [Wang]
Binding partners, no direction known: A0A0G2JTJ9 [HINT, IntAct; PMID 25910212, 25416956]; Appbp2 [HPRD, SPIKE; PMID 16189514]; F1LN30 [HINT, HuRI, IntAct; PMID 35914814, 32296183]; Pnma1 [HINT, HuRI, IntAct; PMID 25910212, 33961781, 25416956, 32296183]; Sumo2 [HINT, HuRI, IntAct; PMID 35914814, 32296183]

Target: Zcchc18
Identifier: A0A8I6AJH1